Organism: Streptomyces yokosukanensis. Proteins placed by automatic annotation (unreviewed entries).

Member: anhydro-N-acetylmuramic acid kinase (EC 2.7.1.170). Genes: anmK (AQI95_22470, A0A101P1M8)
  1,6-anhydro-N-acetyl-beta-muramate + ATP + H2O = N-acetyl-D-muramate 6-phosphate + ADP + H(+) [RHEA:24952]

Pathway: peptidoglycan recycling (cell wall biogenesis) in Streptomyces yokosukanensis.
